A KEGG organism pathway
Organism: Agrococcus sp. SGAir0287 (Prokaryotes > Bacteria > Actinomycetota > Agrococcus)
Derived from the reference map by orthology, which does not show that the pathway is active here.

Reactions
  Acrylamide => Acrylic acid. Acrylic acid + Ammonia <=> Acrylamide + H2O (R05551, EC 3.5.1.4). Catalysed by amidase: C1N71_08275, C1N71_10140.
  3-Vinylcatechol => 2-Hydroxy-6-oxoocta-2,4,7-trienoate. 3-Vinylcatechol + Oxygen <=> 2-Hydroxy-6-oxoocta-2,4,7-trienoate (R05404, EC 1.13.11.2). Catalysed by catechol 2,3-dioxygenase: C1N71_06335.
  2-Phenylacetamide => Phenylacetic acid. 2-Phenylacetamide + H2O <=> Phenylacetic acid + Ammonia (R02540, EC 3.5.1.4). Catalysed by amidase: C1N71_08275, C1N71_10140.

Name of this pathway: Styrene degradation - Agrococcus sp. SGAir0287
KEGG pathway agg00643
Class: Metabolism > Xenobiotics biodegradation and metabolism
